Transferases: transferring one-carbon groups (EC 2.1) in the metabolic network seed_Seed224324_1 of Aquifex aeolicus (strain VF5)

- Carbamoyl-phosphate:L-ornithine carbamoyltransferase (rxn01019): carbamoyl phosphate + L-ornithine => H(+) + L-citrulline + phosphate [cytoplasm]. Genes: peg.1188. EC 2.1.3.3
- Methyltransferase (rxn11944): S-adenosyl-L-homocysteine + H(+) + 5-methyltetrahydropteroyltri-L-glutamate <=> tetrahydropteroyltri-L-glutamate + S-adenosyl-L-methionine [cytoplasm]. Genes: peg.1187. EC 2.1.1.-
- S-aminomethyldihydrolipoylprotein:(6S)-tetrahydrofolate aminomethyltransferase (ammonia-forming) (rxn06600): (6S)-5,6,7,8-tetrahydrofolate + S Aminomethyldihydrolipoylprotein => (6R)-5,10-methylene-5,6,7,8-tetrahydrofolate + NH4(+) + Dihydrolipolprotein [cytoplasm]. Genes: peg.1021 and peg.771. EC 2.1.2.10
- 5-Methyltetrahydrofolate:L-homocysteine S-methyltransferase (rxn00693): (6S)-5,6,7,8-tetrahydrofolate + L-methionine <=> (6S)-5-methyl-5,6,7,8-tetrahydrofolate + L-homocysteine [cytoplasm]. EC 2.1.1.13
- 5-Methyltetrahydropteroyltri-L-glutamate:L-homocysteine S-methyltransferase (rxn03052): tetrahydropteroyltri-L-glutamate + L-methionine <=> L-homocysteine + 5-methyltetrahydropteroyltri-L-glutamate [cytoplasm]. Genes: peg.1187. EC 2.1.1.14
- R05614 (rxn11946): S-adenosyl-L-homocysteine + ubiquinone-8 <=> S-adenosyl-L-methionine + 3-demethylubiquinol-8 [cytoplasm]. EC 2.1.1.64
- R06859 (rxn04674): S-adenosyl-L-methionine + demethylphylloquinone => S-adenosyl-L-homocysteine + phylloquinone + H(+) [cytoplasm]. Genes: peg.1020 or peg.245 or peg.886. EC 2.1.1.163
- 10-Formyltetrahydrofolate:5'-phosphoribosylglycinamide formyltransferase (rxn03004): N(2)-formyl-N(1)-(5-phospho-beta-D-ribosyl)glycinamide + (6S)-5,6,7,8-tetrahydrofolate + H(+) <=> N(1)-(5-phospho-beta-D-ribosyl)glycinamide + (6R)-10-formyltetrahydrofolate [cytoplasm]. Genes: peg.599. EC 2.1.2.2
- 5,10-Methylenetetrahydrofolate:glycine hydroxymethyltransferase (rxn00692): (6S)-5,6,7,8-tetrahydrofolate + L-serine <=> (6R)-5,10-methylene-5,6,7,8-tetrahydrofolate + glycine + H2O [cytoplasm]. Genes: peg.351. EC 2.1.2.1
- 5,10-Methylenetetrahydrofolate:3-methyl-2-oxobutanoate hydroxymethyltransferase (rxn00912): (6S)-5,6,7,8-tetrahydrofolate + 2-dehydropantoate <=> (6R)-5,10-methylene-5,6,7,8-tetrahydrofolate + 3-methyl-2-oxobutanoate + H2O [cytoplasm]. Genes: peg.1367. EC 2.1.2.11
- 5,10-Methylenetetrahydrofolate:dUMP C-methyltransferase (rxn01520): (6R)-5,10-methylene-5,6,7,8-tetrahydrofolate + dUMP => dTMP + 7,8-dihydrofolate [cytoplasm]. EC 2.1.1.45
- 10-Formyltetrahydrofolate:5'-phosphoribosyl-5-amino-4-imidazolecarboxamide formyltransferase (rxn03137): 5-amino-1-(5-phospho-beta-D-ribosyl)imidazole-4-carboxamide + (6R)-10-formyltetrahydrofolate <=> (6S)-5,6,7,8-tetrahydrofolate + 5-formamido-1-(5-phospho-D-ribosyl)imidazole-4-carboxamide [cytoplasm]. Genes: peg.1359. EC 2.1.2.3
- S-adenosyl-L-methionine:uroporphyrin-III C-methyltransferase (rxn02287): 2 S-adenosyl-L-homocysteine + Precorrin 2 + 2 H(+) <=> 2 S-adenosyl-L-methionine + uroporphyrinogen III [cytoplasm]. Genes: peg.159. EC 2.1.1.107
- S-adenosyl-L-methionine:3-(all-trans-octaprenyl)benzene-1,2-diol 2-O-methyltransferase (rxn03395): S-adenosyl-L-homocysteine + 2-methoxy-6-(all-trans-octaprenyl)phenol + H(+) <=> S-adenosyl-L-methionine + 3-(all-trans-octaprenyl)benzene-1,2-diol [cytoplasm]. EC 2.1.1.222
- UDP-L-rhamnose:flavonol-3-O-D-glucoside L-rhamnosyltransferase (rxn03397): S-adenosyl-L-methionine + 6-methoxy-2-all-trans-octaprenyl-1,4-benzoquinone => S-adenosyl-L-homocysteine + 2-methoxy-5-methyl-6-all-trans-octaprenyl-1,4-benzoquinone + H(+) [cytoplasm]. Genes: peg.245 or peg.886. EC 2.1.1.163, 2.1.1.201
- carbamoyl-phosphate:L-aspartate carbamoyltransferase (rxn01018): L-aspartate + carbamoyl phosphate => N-carbamoyl-L-aspartate + H(+) + phosphate [cytoplasm]. Genes: peg.301. EC 2.1.3.2
